ALDOC
Organism: Homo sapiens
Evidence: text mining, prediction, high-throughput screens or automatic expansion of pathway diagrams; not curated as such by hand
Identifier: P09972
Protein name: Fructose-bisphosphate aldolase C

Text-mined or predicted regulation:
- EGR1 (Early growth response protein 1) regulates transcription of ALDOC [ENCODE-distal, PAZAR, DoRothEA confidence D; PMID 8243460, 8348972]
- NR4A1 (Nuclear receptor subfamily 4immunitygroup A member 1) induces transcription of ALDOC [ExTRI, GEREDB; PMID 9173889]
- Transcription factors without a cited paper, each regulates transcription of ALDOC: CCNT2, CEBPB, E2F6, EP300, FOS, GATA2, GTF2B, HDAC2, JUN, JUNB, JUND, MAX, MYC, SMARCA4, SMARCB1, STAT1, TAL1, TBP [ENCODE-distal]; POU2F1 [RegNetwork, TRED, DoRothEA confidence D]